GDP-alpha-D-mannose biosynthesis in Mucuna pruriens

Class: Nucleotide-sugar biosynthesis. Proteins placed by automatic annotation (unreviewed entries).

Sub-pathway: alpha-D-mannose 1-phosphate from D-fructose 6-phosphate
Step 1 of 2: mannose-6-phosphate isomerase (EC 5.3.1.8). Genes: PMI1 (CR513_18300, A0A371H7T3), PMI2 (CR513_13107, A0A371HKI7)
  D-mannose 6-phosphate = D-fructose 6-phosphate [RHEA:12356]
Step 2 of 2: phosphomannomutase (EC 5.4.2.8). Genes: CR513_59708 (A0A371E7K5)
  alpha-D-mannose 1-phosphate = D-mannose 6-phosphate [RHEA:11140]

Not placed at a step:
Other members. Genes: CYT1 (CR513_22849, A0A371GVZ6), CYT1 (CR513_06933, A0A371I196)
